# Glycosphingolipid biosynthesis - lacto and neolacto series - Anarhichas minor (spotted wolffish)
KEGG pathway amir00601
Organism: Anarhichas minor (spotted wolffish) (Eukaryotes > Animals > Fishes > other Teleostei)
The steps and any description are KEGG's general ones. This genome's genes are matched to them by orthology.
Only part of this genome's gene assignments is listed here.
Class: Metabolism > Glycan biosynthesis and metabolism

Reactions
  Lc3Cer => Lc4Cer. UDP-D-galactose + Lc3Cer <=> UDP + Lc4Cer (R06006, EC 2.4.1.86). Catalysed by beta-1,3-galactosyltransferase 1: 142953104, b3galt1b (142963135); beta-1,3-galactosyltransferase 2: b3galt2 (142946856).
  Lc3Cer => Paragloboside. UDP-D-galactose + Lc3Cer <=> UDP + Paragloboside (R05977, EC 2.4.1.-). Catalysed by beta-1,4-galactosyltransferase 1: b4galt1l (142964674); beta-1,4-galactosyltransferase 2: b4galt2 (142956816); beta-1,4-galactosyltransferase 3: 142965605.
  Lc4Cer => 3'-isoLM1. CMP-N-acetylneuraminate + Lc4Cer <=> CMP + 3'-isoLM1 (R06153, EC 2.4.3.6). Catalysed by N-acetyllactosaminide alpha-2,3-sialyltransferase (sialyltransferase 6): 142956448.
  Paragloboside => nLc5Cer. UDP-N-acetyl-D-glucosamine + Paragloboside <=> UDP + nLc5Cer (R05975, EC 2.4.1.149). Catalysed by N-acetyllactosaminide beta-1,3-N-acetylglucosaminyltransferase: b3gnt2b (142964047).
  nLc5Cer => nLc6Cer. UDP-D-galactose + nLc5Cer <=> UDP + nLc6Cer (R06033, EC 2.4.1.-). Catalysed by beta-1,4-galactosyltransferase 1: b4galt1l; beta-1,4-galactosyltransferase 3: 142965605.
  nLc6Cer => nLc7Cer. UDP-N-acetyl-D-glucosamine + nLc6Cer <=> UDP + nLc7Cer (R05974, EC 2.4.1.149). Catalysed by N-acetyllactosaminide beta-1,3-N-acetylglucosaminyltransferase: b3gnt2b.
  VI2Fuc-nLc6 => (Gal)3 (Glc)1 (GlcNAc)2 (LFuc)2 (Cer)1. GDP-L-fucose + VI2Fuc-nLc6 <=> GDP + G00081 (R06076, EC 2.4.1.152). Catalysed by 4-galactosyl-N-acetylglucosaminide 3-alpha-L-fucosyltransferase: fut9a (142968356).
  (Gal)3 (Glc)1 (GlcNAc)2 (LFuc)2 (Cer)1 => Trifucosyl Lewis y. GDP-L-fucose + G00081 <=> GDP + Trifucosyl Lewis y (R06227, EC 2.4.1.152). Catalysed by 4-galactosyl-N-acetylglucosaminide 3-alpha-L-fucosyltransferase: fut9a.
  nLc6Cer => V3Fuc-nLc6Cer. GDP-L-fucose + nLc6Cer <=> GDP + V3Fuc-nLc6Cer (R06038, EC 2.4.1.152). Catalysed by 4-galactosyl-N-acetylglucosaminide 3-alpha-L-fucosyltransferase: fut9a.
  V3Fuc-nLc6Cer => V3Fuc,III3Fuc-nLc6Cer. GDP-L-fucose + V3Fuc-nLc6Cer <=> GDP + V3Fuc,III3Fuc-nLc6Cer (R06221, EC 2.4.1.152). Catalysed by 4-galactosyl-N-acetylglucosaminide 3-alpha-L-fucosyltransferase: fut9a.
  nLc6Cer => III3Fuc-nLc6Cer. GDP-L-fucose + nLc6Cer <=> GDP + III3Fuc-nLc6Cer (R06230, EC 2.4.1.152). Catalysed by 4-galactosyl-N-acetylglucosaminide 3-alpha-L-fucosyltransferase: fut9a.
  IV2Fuc-nLc4Cer => III3,IV2Fuc-nLc4Cer. GDP-L-fucose + IV2Fuc-nLc4Cer <=> GDP + III3,IV2Fuc-nLc4Cer (R06095, EC 2.4.1.152). Catalysed by 4-galactosyl-N-acetylglucosaminide 3-alpha-L-fucosyltransferase: fut9a.
  Paragloboside => III3Fuc-nLc4Cer. GDP-L-fucose + Paragloboside <=> GDP + III3Fuc-nLc4Cer (R06025, EC 2.4.1.152). Catalysed by 4-galactosyl-N-acetylglucosaminide 3-alpha-L-fucosyltransferase: fut9a.
  Sialyl-3-paragloboside => 3',8'-LD1. CMP-N-acetylneuraminate + Sialyl-3-paragloboside <=> CMP + 3',8'-LD1 (R06032, EC 2.4.3.8). Catalysed by alpha-N-acetylneuraminate alpha-2,8-sialyltransferase (sialyltransferase 8A): st8sia1 (142971118).
  nLc8Cer => (Gal)4 (Glc)1 (GlcNAc)3 (LFuc)1 (Cer)1. GDP-L-fucose + nLc8Cer <=> GDP + G00084 (R06039, EC 2.4.1.152). Catalysed by 4-galactosyl-N-acetylglucosaminide 3-alpha-L-fucosyltransferase: fut9a.
  (Gal)4 (Glc)1 (GlcNAc)3 (LFuc)1 (Cer)1 => (Gal)4 (Glc)1 (GlcNAc)3 (LFuc)2 (Cer)1. GDP-L-fucose + G00084 <=> GDP + G00085 (R06222, EC 2.4.1.152). Catalysed by 4-galactosyl-N-acetylglucosaminide 3-alpha-L-fucosyltransferase: fut9a.
  (Gal)4 (Glc)1 (GlcNAc)3 (LFuc)2 (Cer)1 => (Gal)4 (Glc)1 (GlcNAc)3 (LFuc)3 (Cer)1. GDP-L-fucose + G00085 <=> GDP + G00086 (R06224, EC 2.4.1.152). Catalysed by 4-galactosyl-N-acetylglucosaminide 3-alpha-L-fucosyltransferase: fut9a.
